Organism: Oceanicola granulosus HTCC2516. Proteins placed by automatic annotation (unreviewed entries).

Sub-pathway: dUMP from dCTP (dUTP route)
Step 2 of 2: dUTP diphosphatase (EC 3.6.1.23). Genes: dut (OG2516_13706, Q2CE06)
  dUTP + H2O = dUMP + diphosphate + H(+) [RHEA:10248]

Pathway: dUMP biosynthesis (pyrimidine metabolism) in Oceanicola granulosus HTCC2516.
